Organism: Cohaesibacter celericrescens. Proteins placed by automatic annotation (unreviewed entries).

Sub-pathway: D-glyceraldehyde 3-phosphate and glycerone phosphate from D-glucose
Step 2 of 4: glucose-6-phosphate isomerase (EC 5.3.1.9). Genes: pgi (C0081_07660, A0A2N5XTM2)
  alpha-D-glucose 6-phosphate = beta-D-fructose 6-phosphate [RHEA:11816]
Step 4 of 4: fructose-bisphosphate aldolase (EC 4.1.2.13). Genes: C0081_16055 (A0A2N5XPC4)
  beta-D-fructose 1,6-bisphosphate = D-glyceraldehyde 3-phosphate + dihydroxyacetone phosphate [RHEA:14729]

Sub-pathway: D-glyceraldehyde 3-phosphate from glycerone phosphate
Step 1 of 1: triose-phosphate isomerase (EC 5.3.1.1). Genes: C0081_20145 (A0A2N5XLL2), tpiA (C0081_09620, A0A2N5XSS3)
  D-glyceraldehyde 3-phosphate = dihydroxyacetone phosphate [RHEA:18585]

Sub-pathway: pyruvate from D-glyceraldehyde 3-phosphate
Step 2 of 5: phosphoglycerate kinase (EC 2.7.2.3). Genes: pgk (C0081_20665, A0A2N5XL15)
  (2R)-3-phosphoglycerate + ATP = (2R)-3-phospho-glyceroyl phosphate + ADP [RHEA:14801]
Step 3 of 5: phosphoglycerate mutase (2,3-diphosphoglycerate-dependent) (EC 5.4.2.11); phosphoglycerate mutase (2,3-diphosphoglycerate-independent) (EC 5.4.2.12). Genes: gpmA (C0081_15105, A0A2N5XP83)
  (2R)-2-phosphoglycerate = (2R)-3-phosphoglycerate [RHEA:15901]
Step 4 of 5: phosphopyruvate hydratase (EC 4.2.1.11). Genes: eno (C0081_09655, A0A2N5XT28)
  (2R)-2-phosphoglycerate = phosphoenolpyruvate + H2O [RHEA:10164]
Step 5 of 5: pyruvate kinase (EC 2.7.1.40). Genes: pyk (C0081_01690, A0A2N5XX10)
  pyruvate + ATP = phosphoenolpyruvate + ADP + H(+) [RHEA:18157]

Pathway: glycolysis (carbohydrate degradation) in Cohaesibacter celericrescens.
